Glycogen biosynthesis in Manacus vitellinus

Class: Glycan biosynthesis. Proteins placed by automatic annotation (unreviewed entries).

Member: glycogen(starch) synthase (EC 2.4.1.11). Genes: N305_00429 (A0A093RX49)
  [(1->4)-alpha-D-glucosyl](n) + UDP-alpha-D-glucose = [(1->4)-alpha-D-glucosyl](n+1) + UDP + H(+) [RHEA:18549]
